EMBL GEMs Ramlibacter tataouinensis 5 10: Fatty Acid Degradation
Organism: Ramlibacter tataouinensis 5 10
3 reactions and 5 genes.
The model file names no subsystems; reactions are grouped by the subsystem or pathway that their identifiers have in BiGG, VMH, KEGG or MetaCyc, so a group may be only a fragment of its pathway.

- Crotonoyl-CoA + H+ + Nicotinamide adenine dinucleotide - reduced → Butanoyl-CoA + Nicotinamide adenine dinucleotide in the cytosol. Acyl-CoA dehydrogenase (butanoyl-CoA) (EC 1.3.99.2), encoded by WP_061497641.1 or WP_061503329.1.
- H+ + Trans-Hex-2-enoyl-CoA + Nicotinamide adenine dinucleotide - reduced → Hexanoyl-CoA (n-C6:0CoA) + Nicotinamide adenine dinucleotide in the cytosol. Acyl-CoA dehydrogenase (hexanoyl-CoA) (EC 1.3.1.44), encoded by WP_061503329.1.
- ATP + Coenzyme A + Tetradecanoate (n-C14:0) → AMP + Diphosphate + Tetradecanoyl-CoA (n-C14:0CoA) in the cytosol. Fatty acid  CoA ligase  tetradecanoate, encoded by WP_061495982.1 or WP_061500502.1 or WP_061501953.1.